# Protein biosynthesis > ribosome biogenesis > large ribosomal subunit (LSU) > LSU proteome > component RPL26

Organism: Coffea canephora
Source: MapMan bin assignment (PLAZA 5.0)

Genes assigned to this bin (1):
- Cc07_g07050

Identifier: 17.1.2.1.26
Parent bin: Protein biosynthesis > ribosome biogenesis > large ribosomal subunit (LSU) > LSU proteome
